# Citrate cycle (TCA cycle) - Malaciobacter halophilus
KEGG pathway ahs00020
Organism: Malaciobacter halophilus (Prokaryotes > Bacteria > Campylobacterota > Malaciobacter)
Projected from a reference pathway through KEGG orthologs, so not all of it need apply to this organism.
Class: Metabolism > Carbohydrate metabolism

## Citrate cycle, first carbon oxidation, oxaloacetate => 2-oxoglutarate (module M00010, complete in this genome)
(1) Oxaloacetate + Acetyl-CoA <=> Citrate. Citrate + CoA <=> Acetyl-CoA + H2O + Oxaloacetate (R00351, EC 2.3.3.1, 2.3.3.5). Catalysed by citrate synthase: gltA (AHALO_2283); 2-methylcitrate synthase: prpC (AHALO_2328).
(2) Citrate <=> Isocitrate. Citrate <=> cis-Aconitate + H2O (R01325, EC 4.2.1.3). Catalysed by aconitate hydratase 2 / 2-methylisocitrate dehydratase: acnB (AHALO_1101). Then: Isocitrate <=> cis-Aconitate + H2O (R01900, EC 4.2.1.3). Catalysed by aconitate hydratase 2 / 2-methylisocitrate dehydratase: acnB. Alternatively: Citrate <=> Isocitrate (R01324, EC 4.2.1.3). Catalysed by aconitate hydratase 2 / 2-methylisocitrate dehydratase: acnB.
(3) Isocitrate => 2-Oxoglutarate. Isocitrate + NADP+ <=> Oxalosuccinate + NADPH + H+ (R01899, EC 1.1.1.42). Catalysed by isocitrate dehydrogenase: icd (AHALO_1594). Then: Oxalosuccinate <=> 2-Oxoglutarate + CO2 (R00268, EC 1.1.1.42). Catalysed by isocitrate dehydrogenase: icd. Alternatively: Isocitrate + NADP+ <=> 2-Oxoglutarate + CO2 + NADPH + H+ (R00267, EC 1.1.1.42). Catalysed by isocitrate dehydrogenase: icd.

## Pyruvate oxidation, pyruvate => acetyl-CoA (module M00307, complete in this genome)
(1) Pyruvate + Thiamin diphosphate => 2-(alpha-Hydroxyethyl)thiamine diphosphate. Pyruvate + Thiamin diphosphate <=> 2-(alpha-Hydroxyethyl)thiamine diphosphate + CO2 (R00014, EC 1.2.4.1). Catalysed by pyruvate dehydrogenase E1 component: aceE (AHALO_1735).
(2) 2-(alpha-Hydroxyethyl)thiamine diphosphate + Enzyme N6-(lipoyl)lysine <=> [Dihydrolipoyllysine-residue acetyltransferase] S-acetyldihydrolipoyllysine + Thiamin diphosphate (R03270, EC 1.2.4.1). Catalysed by pyruvate dehydrogenase E1 component: aceE.
(3) [Dihydrolipoyllysine-residue acetyltransferase] S-acetyldihydrolipoyllysine <=> Acetyl-CoA + Enzyme N6-(dihydrolipoyl)lysine. Acetyl-CoA + Enzyme N6-(dihydrolipoyl)lysine <=> CoA + [Dihydrolipoyllysine-residue acetyltransferase] S-acetyldihydrolipoyllysine (R02569, EC 2.3.1.12). Catalysed by pyruvate dehydrogenase E2 component (dihydrolipoyllysine-residue acetyltransferase): aceF (AHALO_1734).
* Alternative to steps 1-3: Pyruvate => Acetyl-CoA. Pyruvate + CoA + NAD+ <=> Acetyl-CoA + CO2 + NADH + H+ (R00209, EC 1.2.1.104). Catalysed by pyruvate dehydrogenase E1 component: aceE; dihydrolipoyl dehydrogenase: lpdA (AHALO_1733); pyruvate dehydrogenase E2 component (dihydrolipoyllysine-residue acetyltransferase): aceF. Alternatively: 2 Reduced ferredoxin + Acetyl-CoA + CO2 + 2 H+ <=> 2 Oxidized ferredoxin + Pyruvate + CoA (R01196, EC 1.2.7.1, 1.2.7.11). Catalysed by 2-oxoglutarate/2-oxoacid ferredoxin oxidoreductase subunit alpha: oorA (AHALO_1792); 2-oxoglutarate/2-oxoacid ferredoxin oxidoreductase subunit beta: oorB (AHALO_1793); pyruvate-ferredoxin/flavodoxin oxidoreductase: por (AHALO_0171). Alternatively: Pyruvate + CoA + Oxidized flavodoxin <=> Acetyl-CoA + CO2 + Reduced flavodoxin (R10866, EC 1.2.8.1). Catalysed by pyruvate-ferredoxin/flavodoxin oxidoreductase: por.
(4) Enzyme N6-(dihydrolipoyl)lysine <=> Enzyme N6-(lipoyl)lysine. Enzyme N6-(dihydrolipoyl)lysine + NAD+ <=> Enzyme N6-(lipoyl)lysine + NADH + H+ (R07618, EC 1.8.1.4). Catalysed by dihydrolipoyl dehydrogenase: lpdA.

## Citrate cycle (TCA cycle, Krebs cycle) (module M00009, partly present)
(1) Acetyl-CoA + Oxaloacetate <=> Citrate. Reaction R00351 (gltA, prpC), as in step 1 of module M00010.
(2) Citrate <=> Isocitrate. Reaction R01325 (acnB), as in step 2 of module M00010. Then: Reaction R01900 (acnB), as in step 2 of module M00010. Alternatively: Reaction R01324 (acnB), as in step 2 of module M00010.
(3) Isocitrate => 2-Oxoglutarate. Reaction R01899 (icd), as in step 3 of module M00010. Then: Reaction R00268 (icd), as in step 3 of module M00010. Alternatively: Reaction R00267 (icd), as in step 3 of module M00010.
(4) 2-Oxoglutarate + Enzyme N6-(lipoyl)lysine => [Dihydrolipoyllysine-residue succinyltransferase] S-succinyldihydrolipoyllysine. Reaction R00621 then R03316 or R01700. No gene is listed for this step.
(5) [Dihydrolipoyllysine-residue succinyltransferase] S-succinyldihydrolipoyllysine <=> Succinyl-CoA + Enzyme N6-(dihydrolipoyl)lysine. Reaction R02570. No gene is listed for this step.
(6) Enzyme N6-(dihydrolipoyl)lysine <=> Enzyme N6-(lipoyl)lysine. Reaction R07618 (lpdA), as in step 4 of module M00307.
* Alternative to steps 4-5: 2-Oxoglutarate <=> Succinyl-CoA. 2 Reduced ferredoxin + Succinyl-CoA + CO2 + 2 H+ <=> 2 Oxidized ferredoxin + 2-Oxoglutarate + CoA (R01197, EC 1.2.7.11, 1.2.7.3). Catalysed by 2-oxoglutarate/2-oxoacid ferredoxin oxidoreductase subunit alpha: oorA; 2-oxoglutarate/2-oxoacid ferredoxin oxidoreductase subunit beta: oorB; 2-oxoglutarate ferredoxin oxidoreductase subunit delta: oorD (AHALO_1791); 2-oxoglutarate ferredoxin oxidoreductase subunit gamma: oorC (AHALO_1794).
(7) Succinyl-CoA <=> Succinate. ATP + Succinate + CoA <=> ADP + Orthophosphate + Succinyl-CoA (R00405, EC 6.2.1.5). Catalysed by succinyl-CoA synthetase alpha subunit: sucD (AHALO_2306); succinyl-CoA synthetase beta subunit: sucC (AHALO_2305).
(8) Succinate <=> Fumarate. Quinone + Succinate <=> Hydroquinone + Fumarate (R02164, EC 1.3.5.1). Catalysed by succinate dehydrogenase flavoprotein subunit: frdA1 (AHALO_2293), frdA2 (AHALO_2460); succinate dehydrogenase iron-sulfur subunit: frdB1 (AHALO_2294), frdB2 (AHALO_2459); succinate dehydrogenase subunit C: frdC1 (AHALO_2292), frdC2 (AHALO_2461).
(9) Fumarate <=> (S)-Malate. (S)-Malate <=> Fumarate + H2O (R01082, EC 4.2.1.2). Catalysed by fumarate hydratase, class I: fumA (AHALO_1278); fumarate hydratase, class II: fumC (AHALO_1276).
(10) (S)-Malate => Oxaloacetate. (S)-Malate + NAD+ <=> Oxaloacetate + NADH + H+ (R00342, EC 1.1.1.37). Catalysed by malate dehydrogenase: mdh (AHALO_1738). Alternatively: (S)-Malate + Quinone <=> Oxaloacetate + Hydroquinone (R00361, EC 1.1.5.4). Catalysed by malate dehydrogenase (quinone): mqo (AHALO_0589).

## Further reactions
* Oxaloacetate => Phosphoenolpyruvate. ATP + Oxaloacetate <=> ADP + Phosphoenolpyruvate + CO2 (R00341, EC 4.1.1.49). Catalysed by phosphoenolpyruvate carboxykinase (ATP): pckA (AHALO_1370).
* Pyruvate => Oxaloacetate. ATP + Pyruvate + HCO3- <=> ADP + Orthophosphate + Oxaloacetate (R00344, EC 6.4.1.1). Catalysed by pyruvate carboxylase subunit A: pycA (AHALO_1064); pyruvate carboxylase subunit B: oadA (AHALO_1372).

## Modules complete in this genome
* Citrate cycle, first carbon oxidation, oxaloacetate => 2-oxoglutarate (M00010)
* Gluconeogenesis, oxaloacetate => fructose-6P (M00003)
* Pyruvate oxidation, pyruvate => acetyl-CoA (M00307)
